Organism: Digitaria exilis
Source: MapMan bin assignment (PLAZA 5.0)

Genes assigned to this bin (2):
- Dexi5A01G0002500
- Dexi5B01G0002560

MapMan bin: Phytohormone action > brassinosteroid > perception and signal transduction > protein kinase (BIN2)
Identifier: 11.3.2.3
Parent bin: Phytohormone action > brassinosteroid > perception and signal transduction
